Valine, leucine, and isoleucine metabolism in Jiangella muralis DSM 45357
Subsystem of EMBL GEMs Jiangella muralis DSM 45357, a genome-scale metabolic model of Jiangella muralis DSM 45357. It holds 19 reactions and 19 genes.
The model file names no subsystems; reactions are grouped by the subsystem or pathway that their identifiers have in BiGG, VMH, KEGG or MetaCyc, so a group may be only a fragment of its pathway.

reaction | equation | compartment | EC | gene rule | PMID
3HBCOAHL: 3-hydroxyisobutyryl-CoA hydrolase | H2O + (S)-3-Hydroxyisobutyryl-CoA => CoA + H+ + 3-Hydroxy-2-methylpropanoate | cytosol | 3.1.2.4 | - | -
HIBDkt: 3-hydroxyisobutyrate dehydrogenase | NAD+ + 3-Hydroxy-2-methylpropanoate => H+ + NADH + (S)-Methylmalonate semialdehyde | cytosol | 1.1.1.35 | - | -
ACLS: Acetolactate synthase | H+ + 2 Pyruvate => (S)-2-Acetolactate + CO2 | cytosol | 2.2.1.6 | WP_053206382.1 or (WP_053203573.1 and WP_053205010.1) or (WP_053205010.1 and WP_053205011.1) | -
ACOADH2: Acyl CoA dehydrogenase  isobutyryl CoA | O2 + 2 Isobutyryl-CoA => 2 H2O + 2 2-Methylprop-2-enoyl-CoA | cytosol | 1.3.99.2 | WP_053206986.1 | -
DHAD1: Dihydroxy-acid dehydratase (2,3-dihydroxy-3-methylbutanoate) | (R)-2,3-Dihydroxy-3-methylbutanoate => 3-Methyl-2-oxobutanoate + H2O | cytosol | 4.2.1.9 | WP_053205016.1 or WP_053206694.1 | -
IPPS: 2-isopropylmalate synthase | 3-Methyl-2-oxobutanoate + Acetyl-CoA + H2O => 3-Carboxy-3-hydroxy-4-methylpentanoate + CoA + H+ | cytosol | 2.3.3.13 | WP_053204975.1 or WP_053205798.1 | -
IPPMIb: 2-isopropylmalate hydratase | 2-Isopropylmaleate + H2O <=> 3-Carboxy-3-hydroxy-4-methylpentanoate | cytosol | 4.2.1.33 | WP_053205428.1 and WP_053205429.1 | -
VALDHr: Valine dehydrogenase | H2O + NAD+ + L-Valine <=> 3-Methyl-2-oxobutanoate + H+ + NADH + Ammonium | cytosol | 1.4.1.23, 1.4.1.9 | WP_053204537.1 | -
VALTA: Valine transaminase | 2-Oxoglutarate + L-Valine <=> 3-Methyl-2-oxobutanoate + L-Glutamate | cytosol | 2.6.1.6 | WP_053202746.1 or WP_053204976.1 | -
ILETA: Isoleucine transaminase | 2-Oxoglutarate + L-Isoleucine <=> (S)-3-Methyl-2-oxopentanoate + L-Glutamate | cytosol | 2.6.1.42 | WP_053202746.1 or WP_053204976.1 | -
LEUTA: Leucine transaminase | 2-Oxoglutarate + L-Leucine <=> 4-Methyl-2-oxopentanoate + L-Glutamate | cytosol | 2.6.1.67 | WP_053202746.1 or WP_053204976.1 | -
LLEUDr: L leucine dehydrogenase | H2O + L-Leucine + NAD+ <=> 4-Methyl-2-oxopentanoate + H+ + NADH + Ammonium | cytosol | 1.4.1.9 | WP_053204537.1 | -
IPMD: 3-isopropylmalate dehydrogenase | 3-Carboxy-2-hydroxy-4-methylpentanoate + NAD+ => 3-Carboxy-4-methyl-2-oxopentanoate + H+ + NADH | cytosol | 1.1.1.85 | WP_053204982.1 | -
OMCDC: 2-Oxo-4-methyl-3-carboxypentanoate decarboxylation | 3-Carboxy-4-methyl-2-oxopentanoate + H+ => 4-Methyl-2-oxopentanoate + CO2 | cytosol | 1.1.1.85 | none (spontaneous) | -
IPPMIa: 3-isopropylmalate dehydratase | 3-Carboxy-2-hydroxy-4-methylpentanoate <=> 2-Isopropylmaleate + H2O | cytosol | 4.2.1.33 | WP_053205428.1 and WP_053205429.1 | -
THRD_L: L-threonine deaminase | L-Threonine => 2-Oxobutanoate + Ammonium | cytosol | 4.3.1.19 | WP_053203474.1 or WP_053206228.1 or WP_083460095.1 | -
ACHBS: 2-aceto-2-hydroxybutanoate synthase | 2-Oxobutanoate + H+ + Pyruvate => (S)-2-Aceto-2-hydroxybutanoate + CO2 | cytosol | 2.2.1.6 | WP_053206382.1 | -
KARA2: Ketol-acid reductoisomerase (2-Acetolactate) | (S)-2-Aceto-2-hydroxybutanoate + H+ + NADPH <=> (R)-2,3-Dihydroxy-3-methylpentanoate + NADP+ | cytosol | 1.1.1.86 | WP_053205009.1 | -
DHAD2: Dihydroxy-acid dehydratase (2,3-dihydroxy-3-methylpentanoate) | (R)-2,3-Dihydroxy-3-methylpentanoate => (S)-3-Methyl-2-oxopentanoate + H2O | cytosol | 4.2.1.9 | WP_053206694.1 | -